Protein lipoylation via endogenous pathway in Candidatus Termititenax aidoneus

Class: Protein modification. Proteins placed by automatic annotation (unreviewed entries).

Sub-pathway: protein N(6)-(lipoyl)lysine from octanoyl-[acyl-carrier-protein]
Step 2 of 2: lipoyl synthase (EC 2.8.1.8). Genes: lipA (NO1_1642, A0A388TD61)
  [[Fe-S] cluster scaffold protein carrying a second [4Fe-4S](2+) cluster] + N(6)-octanoyl-L-lysyl-[protein] + 2 oxidized [2Fe-2S]-[ferredoxin] + 2 S-adenosyl-L-methionine + 4 H(+) = [[Fe-S] cluster scaffold protein] + N(6)-[(R)-dihydrolipoyl]-L-lysyl-[protein] + 4 Fe(3+) + 2 hydrogen sulfide + 2 5'-deoxyadenosine + 2 L-methionine + 2 reduced [2Fe-2S]-[ferredoxin] [RHEA:16585]
